Carbohydrate-active enzymes of one genome, by CAZy family (locus or protein name [GenBank protein]).
Glycoside Hydrolases (GH) in 19 proteins; GlycosylTransferases (GT) in 23 proteins; Polysaccharide Lyases (PL) in 1 proteins; Carbohydrate Esterases (CE) in 5 proteins; Carbohydrate-Binding Modules (CBM) in 15 proteins

GH2
  AZE41_09995 [AMQ06231.1]
  AZE41_10035 [AMQ06238.1]
GH3
  AZE41_06990 [AMQ05679.1]
GH4
  AZE41_09970 [AMQ06226.1]
  AZE41_03505 [AMQ05097.1]
GH13
  AZE41_17000 [AMQ07495.1]
  AZE41_17740 [AMQ07628.1]
GH23
  AZE41_16860 [AMQ07468.1]
GH43
  AZE41_10015 (fragment) [AMQ06235.1]
GH43+CBM91
  AZE41_10040 [AMQ06239.1]
GH73
  AZE41_17825 [AMQ07645.1]
  AZE41_12010 (fragment) [AMQ06591.1]
  AZE41_12685 [AMQ06718.1]
GH170
  AZE41_18195 [AMQ07714.1]
  AZE41_03500 [AMQ05096.1]
GHnc
  AZE41_11130 [AMQ06435.1]
GT2
  AZE41_00995 [AMQ04653.1]
  AZE41_19175 [AMQ07887.1]
  AZE41_17850 [AMQ07649.1]
  AZE41_19180 [AMQ07888.1]
  AZE41_20015 [AMQ08035.1]
  AZE41_19195 [AMQ07891.1]
GT4
  AZE41_17610 [AMQ07605.1]
  AZE41_13415 [AMQ06858.1]
GT5
  AZE41_17715 [AMQ07623.1]
GT26
  AZE41_19250 [AMQ07902.1]
GT28
  AZE41_12155 [AMQ06620.1]
GT35
  AZE41_17710 [AMQ07622.1]
GT51
  AZE41_19710 [AMQ07984.1]
  AZE41_07520 [AMQ05777.1]
  AZE41_13350 [AMQ06846.1]
  AZE41_15000 [AMQ07129.1]
  AZE41_05130 [AMQ05364.1]
GT119
  AZE41_16230 [AMQ07354.1]
  AZE41_16025 [AMQ07316.1]
  AZE41_02530 [AMQ04935.1]
  AZE41_02525 [AMQ04934.1]
GTnc
  AZE41_19190 [AMQ07890.1]
  AZE41_19860 [AMQ08011.1]
PL9
  AZE41_11590 [AMQ06518.1]
CE4
  AZE41_07895 [AMQ08482.1]
  AZE41_06175 [AMQ08452.1]
  AZE41_07785 [AMQ05827.1]
  AZE41_03640 [AMQ05122.1]
CE9
  AZE41_08505 [AMQ08491.1]
CBM48+GH13
  AZE41_17735 [AMQ07627.1]
CBM50
  AZE41_07330 [AMQ05741.1]
  AZE41_07325 [AMQ05740.1]
  AZE41_08780 [AMQ06007.1]
  AZE41_17540 [AMQ07593.1]
  AZE41_09620 [AMQ06161.1]
  AZE41_10220 [AMQ08515.1]
  AZE41_13630 [AMQ06895.1]
  AZE41_00210 [AMQ04508.1]
CBM50+CBM50
  AZE41_14735 [AMQ07084.1]
  AZE41_01010 [AMQ04656.1]
CBM50+CBM50+CBM50
  AZE41_13930 [AMQ06946.1]
CBM50+CBM50+GH18
  AZE41_06560 [AMQ08461.1]
  AZE41_11270 [AMQ06460.1]

The entry described above is Sporosarcina psychrophila DSM 6497.